Organism: Pseudomonas abietaniphila. Proteins placed by automatic annotation (unreviewed entries).

Member: enoyl-[acyl-carrier-protein] reductase (NADH) (EC 1.3.1.9). Genes: SAMN05216605_1291 (A0A1G8TLC2)
  a 2,3-saturated acyl-[ACP] + NAD(+) = a (2E)-enoyl-[ACP] + NADH + H(+) [RHEA:10240]
Member: 3-hydroxyacyl-[acyl-carrier-protein] dehydratase (EC 4.2.1.59); trans-2-decenoyl-[acyl-carrier-protein] isomerase (EC 5.3.3.14). Genes: fabA (SAMN05216605_107246, A0A1G8E626)
  a (3R)-hydroxyacyl-[ACP] = a (2E)-enoyl-[ACP] + H2O [RHEA:13097]
  (3R)-hydroxydecanoyl-[ACP] = (2E)-decenoyl-[ACP] + H2O [RHEA:41860]
  (2E)-decenoyl-[ACP] = (3Z)-decenoyl-[ACP] [RHEA:23568]
Member: 3-oxoacyl-[acyl-carrier-protein] reductase (EC 1.1.1.100). Genes: SAMN05216605_11972 (A0A1G8PPU7)
  a (3R)-hydroxyacyl-[ACP] + NADP(+) = a 3-oxoacyl-[ACP] + NADPH + H(+) [RHEA:17397]
Member: beta-ketoacyl-[acyl-carrier-protein] synthase I (EC 2.3.1.41). Genes: SAMN05216605_107247 (A0A1G8E628)
  a fatty acyl-[ACP] + malonyl-[ACP] + H(+) = a 3-oxoacyl-[ACP] + holo-[ACP] + CO2 [RHEA:22836]
  (3Z)-decenoyl-[ACP] + malonyl-[ACP] + H(+) = 3-oxo-(5Z)-dodecenoyl-[ACP] + holo-[ACP] + CO2 [RHEA:54940]
Member: beta-ketoacyl-[acyl-carrier-protein] synthase I (EC 2.3.1.41); beta-ketoacyl-[acyl-carrier-protein] synthase II (EC 2.3.1.179). Genes: SAMN05216605_10631 (A0A1G8BNZ3), SAMN05216605_107329 (A0A1G8EE97), SAMN05216605_11974 (A0A1G8PQ80)
  a fatty acyl-[ACP] + malonyl-[ACP] + H(+) = a 3-oxoacyl-[ACP] + holo-[ACP] + CO2 [RHEA:22836]
  (9Z)-hexadecenoyl-[ACP] + malonyl-[ACP] + H(+) = 3-oxo-(11Z)-octadecenoyl-[ACP] + holo-[ACP] + CO2 [RHEA:55040]
Other members. Genes: SAMN05216605_103102 (A0A1G7WYB6), SAMN05216605_103105 (A0A1G7WYI1), acpP (SAMN05216605_103117, A0A1G7WZN2), SAMN05216605_103318 (A0A1G7XKR7), acpP (SAMN05216605_11973, A0A1G8PRT4)

Pathway: fatty acid biosynthesis (lipid metabolism) in Pseudomonas abietaniphila.
